3-deoxy-D-manno-octulosonate biosynthesis in Pseudochryseolinea flava

Class: Carbohydrate biosynthesis. Proteins placed by automatic annotation (unreviewed entries).

Sub-pathway: 3-deoxy-D-manno-octulosonate from D-ribulose 5-phosphate
Step 2 of 3: 3-deoxy-8-phosphooctulonate synthase (EC 2.5.1.55). Genes: kdsA (DQQ10_10435, A0A364Y352)
  D-arabinose 5-phosphate + phosphoenolpyruvate + H2O = 3-deoxy-alpha-D-manno-2-octulosonate-8-phosphate + phosphate [RHEA:14053]
